Organism: Brassica oleracea
Source: MapMan bin assignment (PLAZA 5.0)

Genes assigned to this bin (6):
BolC3t20935H, BolC1t00477H, BolC3t17897H, BolC7t46431H, BolC3t13411H, BolC9t58864H

MapMan bin: Multi-process regulation > phosphatidylinositol and inositol phosphate system > biosynthesis > inositol phosphate kinase activities > inositol polyphosphate kinase (ITPK)
Identifier: 27.5.1.5.3
Parent bin: Multi-process regulation > phosphatidylinositol and inositol phosphate system > biosynthesis > inositol phosphate kinase activities
